Glycine, serine and threonine metabolism in Lentihominibacter faecis
Subsystem of 2764712.3 (emmamglass/ProbioticsAndWomensHealth), a genome-scale metabolic model of Lentihominibacter faecis. It holds 25 reactions and 30 genes.
The model file names no subsystems; reactions are grouped by the subsystem or pathway that their identifiers have in BiGG, VMH, KEGG or MetaCyc, so a group may be only a fragment of its pathway.
The model names genes by KEGG entries, such as amic:Ami3637_12670. These are probably homologs, not this organism's own genes.

1. Homoserine Dehydrogenase (rxn27933_c), EC 1.1.1.3
   L-Homoserine + NAD <=> L-Aspartate4-semialdehyde + NADH + H+  (cytosol)
   Genes: amic:Ami3637_12670 or amic:Ami3637_01155

2. Homoserine Dehydrogenase (rxn27932_c), EC 1.1.1.3
   NADP + L-Homoserine <=> NADPH + H+ + L-Aspartate4-semialdehyde  (cytosol)
   Genes: amic:Ami3637_12670 or amic:Ami3637_01155

3. Aspartate-Semialdehyde Dehydrogenase (rxn33374_c), EC 1.2.1.11
   NADPH + H+ + 4-Phospho-L-aspartate <=> NADP + Phosphate + L-Aspartate4-semialdehyde  (cytosol)
   Genes: kci:CKCE_0405 or crs:FQB35_09440

4. Rxn0-5234.M.Chlamyexp.L-Allo-Threonine (rxn38981_c), EC 4.1.2.48, 4.1.2.49, 4.1.2.5
   L-Allothreonine <=> Acetaldehyde + Glycine  (cytosol)
   Genes: gem:GM21_3480

5. Threonine Aldolase (rxn35214_c), EC 4.1.2.5
   L-Threonine <=> Glycine + Acetaldehyde  (cytosol)
   Genes: gem:GM21_3480

6. 5,10-Methylenetetrahydrofolate:glycine hydroxymethyltransferase (rxn38130_c), EC 2.1.2.1
   L-Serine + Tetrahydrofolate <=> 5-10-Methylenetetrahydrofolate + H2O + Glycine  (cytosol)
   Genes: cow:Calow_0877

7. Glycine-Cleavage Complex (Lipoylprotein), Mitochondrial (rxn30384_c), EC 1.4.4.2
   Glycine + H+ + Lipoylprotein <=> S-Aminomethyldihydrolipoylprotein + CO2  (cytosol)
   Genes: cbol:CGC65_19020 or cbol:CGC65_19015 or csci:HDCHBGLK_03304 or cpy:Cphy_1540

8. S-Aminomethyldihydrolipoylprotein:(6S)-Tetrahydrofolate Aminomethyltransferase (Ammonia-Forming) (rxn06600_c), EC 2.1.2.10
   Tetrahydrofolate + S-Aminomethyldihydrolipoylprotein <=> NH3 + 5-10-Methylenetetrahydrofolate + Dihydrolipolprotein  (cytosol)
   Genes: csci:HDCHBGLK_03307

9. dihydrolipoylprotein:NAD+ oxidoreductase (rxn30386_c), EC 1.8.1.4
   Dihydrolipolprotein + NAD <=> Lipoylprotein + NADH + H+  (cytosol)
   Genes: cpat:CLPA_c19680 or cbol:CGC65_10745

10. Glycine Transaminase (rxn35212_c), EC 2.6.1.4, 2.6.1.44
   L-Glutamate + Glyoxalate <=> 2-Oxoglutarate + Glycine  (cytosol)
   Genes: pas:Pars_1870

11. 3Php Transaminase (rxn20630_c), EC 2.6.1.52
   phosphoserine + 2-Oxoglutarate <=> L-Glutamate + 3-Phosphonooxypyruvate  (cytosol)
   Genes: amic:Ami3637_05885

12. Phosphoglycerate Dehydrogenase (rxn31801_c), EC 1.1.1.95
   NAD + 3-Phosphoglycerate <=> 3-Phosphonooxypyruvate + NADH + H+  (cytosol)
   Genes: amic:Ami3637_05890 or bprl:CL2_21610

13. Serine--Glyoxylate Aminotransferase (rxn33134_c), EC 2.6.1.45
   Glyoxalate + L-Serine <=> Glycine + Hydroxypyruvate  (cytosol)
   Genes: pas:Pars_1870

14. D-Glycerate Dehydrogenase (rxn27943_c), EC 1.1.1.26, 1.1.1.29, 1.1.1.81
   Glycerate + NAD <=> Hydroxypyruvate + NADH + H+  (cytosol)
   Genes: lmu:LBLM1_01800 or amij:EQM06_01345

15. Serine--Pyruvate Aminotransferase (rxn33642_c), EC 2.6.1.51
   Pyruvate + L-Serine <=> L-Alanine + Hydroxypyruvate  (cytosol)
   Genes: pas:Pars_1870

16. Aspartate Kinase (rxn27724_c), EC 2.7.2.4
   ATP + L-Aspartate <=> 4-Phospho-L-aspartate + ADP  (cytosol)
   Genes: ciu:G4D55_01865 or amij:EQM06_11580

17. D-Serine Ammonia-Lyase (rxn32727_c), EC 4.3.1.18
   D-Serine => NH3 + Pyruvate  (cytosol)
   Genes: clo:HMPREF0868_0667

18. Creatine amidinohydrolase (rxn01142_c), EC 3.5.3.3
   Creatine + H2O => Sarcosine + Urea  (cytosol)
   Genes: apm:HIMB5_00002710

19. Betaine-Aldehyde Dehydrogenase (rxn27728_c), EC 1.2.1.8
   Betaine aldehyde + H2O + NAD <=> BET + NADH + 2 H+  (cytosol)
   Genes: cdy:F3K33_25360

20. P-Cumic Alcohol:Nadp+ Oxidoreductase (rxn33145_c), EC 1.2.1.8
   H2O + NADP + Betaine aldehyde <=> NADPH + 2 H+ + BET  (cytosol)
   Genes: cdy:F3K33_25360

21. L-O-Phosphoserine phosphohydrolase (rxn30983_c), EC 3.1.3.3
   H2O + phosphoserine => Phosphate + L-Serine  (cytosol)
   Genes: ere:EUBREC_2971

22. Tryptophan Synthase (rxn33994_c), EC 4.2.1.20
   L-Serine + Indoleglycerol phosphate <=> H2O + L-Tryptophan + Glyceraldehyde3-phosphate  (cytosol)
   Genes: cmiu:B1H56_02485 or rum:CK1_37610 or rum:CK1_37600

23. L-Serine Ammonia-Lyase (rxn32961_c), EC 4.2.1.13, 4.3.1.17, 4.3.1.19
   L-Serine => NH3 + Pyruvate  (cytosol)
   Genes: erm:EYR00_09400

24. ATP:L-homoserine O-phosphotransferase (rxn38153_c), EC 2.7.1.39
   ATP + L-Homoserine => ADP + H+ + O-Phospho-L-homoserine  (cytosol)
   Genes: ere:EUBREC_2971

25. O-Phospho-L-homoserine phospho-lyase (adding water) (rxn31088_c), EC 4.2.3.1, 4.2.99.2
   O-Phospho-L-homoserine + H2O => Phosphate + L-Threonine  (cytosol)
   Genes: abut:Ami103574_02355